RNA biosynthesis > RNA polymerase II-dependent transcription > transcription termination > R-loop removal > plastidial DNA:RNA hybrid helicase (RHON1)
Arabidopsis thaliana, MapMan bin assignment (PLAZA 5.0)

Identifier: 15.3.6.2.4
Parent bin: RNA biosynthesis > RNA polymerase II-dependent transcription > transcription termination > R-loop removal

Genes assigned to this bin (2):
- AT2G31150 (ATP binding / ATPase)
- RHON1 (Rho termination factor)
